# Chuk
Organism: Rattus norvegicus (translated from human by orthology)
Identifier: A0A8I6ANR6

Regulation collected from pathway and interaction resources:
1. Ikbkg activates Chuk [ACSN, BioGRID, Cui2007, DIP, HINT, HPRD, InnateDB, IntAct, KEGG, KEGG-MEDICUS, Macrophage, NetPath, REACH, SPIKE, TCRcuration, Wang; PMID 11877453, 17244613, 21703539, 14743216, 19666608, 20368414, 10968790, 10980203, 12486103, 12612076, 15184390, 15749833, 16126728, 16319058, 16497931, 16583354, 16938294, 17000764, 17363973, 17568778, 17702576, 18266467, 20098747, 20434986, 21903422, 22547678, 23986494, 24618592, 25355947, 26496610, 30561431, 32707033, 33961781, 35271311, 9751060, 12459277, 24369075, 10837071, 11865184, 15214841, 15218526, 15836773, 16285893, 16970925, 17072322, 17561400, 11864612, 12709429, 21640763, 18755269, 17145710, 11340079, 12133805, 12799363, 15084594, 15199157, 15485931, 16818229, 17363905, 17485448, 17693255, 18716620, 20138012, 20300203, 20531300, 21217011, 22435554, 23109003, 23180781, 23430059, 26192618, 28462531]
2. A0A8I6ADL6 acts on Chuk [BioGRID, CancerCellMap, HINT, HPRD, InnateDB, IntAct, KEGG, NetPath, REACH, SPIKE; PMID 16219905, 16493072, 17053167, 17379600, 18074035, 18501560, 9252186, 9244310, 10066434, 10074115, 10085062, 10094049, 10469655, 10527519, 10733566, 11042193, 11080499, 11095741, 11113112, 11313968, 11527961, 11809792, 11940602, 12054687, 12138192, 12190313, 12411322, 12486103, 12624112, 12637324, 12730857, 14743216, 15310755, 15389589, 15590691, 15670770, 15856023, 15922746, 16286467, 16319058, 16354686, 17363905, 17384642, 18003900, 18519641, 18922877, 19959994, 20133937, 20434986, 20449947, 20932476, 21765415, 23602409, 24270572, 29958295, 33961781, 35918322, 9346485, 9520446, 9689078, 9721103, 9751059, 9891086, 9914500, 12626540, 16023083, 16737960, 14636585, 28621313, 17145710]
3. A6IW61 activates Chuk [BioGRID, Cui2007, HINT, HPRD, InnateDB, IntAct, Lit-BM-17, Macrophage, NetPath, SPIKE, Wang; PMID 9346241, 10968790, 11585904, 11971985, 12351658, 12486103, 14743216, 16129692, 16286467, 16319058, 20434986, 21784860, 21903422, 25852190, 32707033, 33961781, 35271311, 9346484, 9346485, 9721103, 9751060, 9891086, 9914500, 15456791, 18949366, 25241761, 28514442, 10733566, 11057907, 11864612, 12210728, 12244103, 17693255, 20932476, 21575199, 25748427, 15214841, 15218526, 16285893, 16970925, 17072322, 17561400, 12547194, 12709429, 14636585, 21640763, 21724995, 16713569]
4. A6HJQ8 activates Chuk [CancerCellMap, Cui2007, HINT, HPRD, InnateDB, IntAct, KEGG, KEGG-MEDICUS, Kinexus, Lit-BM-17, Macrophage, NCI-PID, NetPath, PhosphoPoint, PhosphoSite, REACH, RLIMS-P, Reactome, SIGNOR, SPIKE, Sparser, Wang, dbPTM, iPTMnet; PMID 14743216, 9244310, 9520446, 10072079, 10094049, 10713178, 11278268, 15208311, 15994789, 16286467, 16498412, 30833792, 32707033, 33961781, 25241761, 17150968, 18515365, 9819420, 10887201, 15084608, 17563756, 20348096, 11520989, 15140882, 16223731, 9020361, 9346485, 9742107, 10209157, 10229185, 11239468, 12556537, 16691505, 17967430, 20685151, 23915189, 26948423, 33187137, 33375283, 20651737, 17145710]
5. Map3k7 (Mitogen-activated protein kinase kinase kinase 7) activates Chuk [ACSN, BioGRID, HINT, HPRD, InnateDB, IntAct, KEGG, Lit-BM-17, Macrophage, NetPath, REACH, SPIKE, Wang; PMID 11274345, 14960582, 18855897, 20194509, 10187861, 10094049, 33895773, 18949366, 25241761, 16893890, 20200282, 9742107, 15836773, 12547194, 24911653, 33466553, 17145710, 2547194]
6. Akt1 (RAC-alpha serine/threonine-protein kinase) activates Chuk [BioGRID, CancerCellMap, Cui2007, ELM, HPRD, HPRD-phos, InnateDB, Kinexus, Lit-BM-17, NCI-PID, NetPath, NetworKIN, PhosphoPoint, PhosphoSite, Reactome, SIGNOR, SPIKE, Wang, dbPTM, iPTMnet, phosphoELM; PMID 10485711, 11278366, 15710601, 15800029, 10485710, 12048203, 17570479, 18515365, 25241761, 17660512, 19609947, 19442713, 19088076]
7. Traf2 activates Chuk [HINT, HPRD, InnateDB, Lit-BM-17, Macrophage, NetPath, SPIKE, Wang; PMID 10795740, 11359906, 19150425, 23007157, 24323043, 20449947, 25241761, 9244310, 15725726, 12547194, 16713569]
8. A0A0G2K8Y1 activates Chuk [Lit-BM-17, NCI-PID, NetPath, SPIKE, Wang; PMID 14743216, 25241761, 14636585, 15218148, 16267042, 9346241, 9819420, 10085062, 17145710]
9. A6IIB5 activates Chuk [Macrophage, Wang; PMID 10329646, 10880512, 11087742, 11463746, 15620648, 17947236, 17965022]
10. Nfkb1 activates Chuk [CancerCellMap, Cui2007, HINT, HPRD, InnateDB, IntAct, NetPath, SPIKE, Wang; PMID 10469655, 12482991, 14743216, 11297557, 11976329, 35271311, 16713569]
11. Map3k1 activates Chuk [Cui2007, HINT, InnateDB, KEGG, Macrophage, SPIKE, Wang; PMID 10713178, 16286467, 9689078, 9819420, 18182252, 9008162]
12. Tab2 (TGF-beta-activated kinase 1 and MAP3K7-binding protein 2) activates Chuk [ACSN, NetPath, Wang; PMID 11274345, 14960582, 18855897, 20194509, 15836773]
13. Tnfrsf1a activates Chuk [HINT, HPRD, InnateDB, NetPath, Wang; PMID 10755617, 10795740, 21724995, 23815148, 24323043]
14. Tab1 activates Chuk [ACSN, Wang; PMID 11274345, 14960582, 18855897, 20194509]
15. A6J4J4 acts on Chuk [BioGRID, Macrophage, PhosphoSite, REACH, Sparser, iPTMnet; PMID 17700524, 16497931, 23343355]
16. Bcl10 (B-cell lymphoma/leukemia 10) activates Chuk [HINT, HPRD, Wang; PMID 11113112, 14695475, 22547678]
17. Notch1 (Neurogenic locus notch homolog protein 1) activates Chuk [InnateDB; PMID 18560356, 23180781, 23331499]
18. Prkcq activates Chuk [HPRD, HPRD-phos, InnateDB, KEGG, PhosphoPoint, PhosphoSite, SPIKE, Wang, iPTMnet; PMID 17363905, 15802604, 11120819]
19. A0A0G2K100 activates Chuk [BioGRID, HINT, HPRD, InnateDB, MPPI, PhosphoPoint, Wang; PMID 10723127, 10648614]
20. A6IH00 activates Chuk [InnateDB, SPIKE; PMID 21138416, 10783893]
21. A6J2Q3 activates Chuk [NetPath, SPIKE, Wang; PMID 14636585, 10085062]
22. Map3k8 activates Chuk [HPRD, InnateDB, KEGG, Sparser, Wang; PMID 10072079, 32958760]
23. Ppp2ca (Serine/threonine-protein phosphatase 2A catalytic subunit alpha isoform) acts on Chuk [BioGRID, DEPOD; PMID 16126728, 9252186]
24. Ppp2cal1 acts on Chuk [BioGRID, DEPOD; PMID 16126728, 9252186]
25. Prkci (Protein kinase C iota type) activates Chuk [HINT, HPRD, PhosphoPoint, Wang; PMID 10022904, 10848576]
26. Src (Proto-oncogene tyrosine-protein kinase Src) activates Chuk [CancerCellMap, HPRD, NetPath, SPIKE, Wang; PMID 12707358, 17145710]
27. Tnf (Tumor necrosis factor) activates Chuk [InnateDB, REACH, Wang; PMID 19287455, 21887257]
28. A6IMG4 inhibits Chuk [CancerCellMap, HPRD, SPIKE, Wang; PMID 11585904]
29. Akt3 activates Chuk [KEGG, Reactome, SIGNOR, Wang, iPTMnet; PMID 19609947]
30. Casp8 (Caspase-8) activates Chuk [HPRD, InnateDB, Wang; PMID 11002417]
31. F7FJ32 activates Chuk [REACH, SIGNOR, Sparser, dbPTM, iPTMnet; PMID 19088076]
32. Fbxw11 inhibits Chuk [SIGNOR; PMID 10321728]
33. Irak1 activates Chuk [InnateDB, Wang; PMID 18180283]
34. Map3k11 (Mitogen-activated protein kinase kinase kinase 11) inhibits Chuk [HPRD, InnateDB, Wang; PMID 10713178]
35. Map3k21 inhibits Chuk [SIGNOR; PMID 26859459]
36. Map4k4 activates Chuk [KEGG, SPIKE, Wang; PMID 9520446]
37. Nr2c2 activates Chuk [HPRD, KEGG; PMID 12547194]
38. Pebp1 inhibits Chuk [CancerCellMap, HPRD, SPIKE, Wang; PMID 11585904]
39. Ppp2cb (Serine/threonine-protein phosphatase 2A catalytic subunit beta isoform) acts on Chuk [DEPOD; PMID 9252186]
40. Prkcb (Protein kinase C beta type) activates Chuk [HPRD, PhosphoPoint, SPIKE, Wang; PMID 12070292]
41. Prkdc acts on Chuk [HPRD, PhosphoPoint; PMID 9632806]
42. Traf6 activates Chuk [BioGRID, Cui2007, NetPath, SPIKE, Wang; PMID 15836773]
43. Signalling regulators without a cited paper, each activates Chuk: A0A0G2JZE1, A0A0U5J7B5, A0A8I6AA96, A6HIA5, A6I127, A6IK16, A6ISW1, A6IYM5, A6J802, A6JYJ6, Fadd, Faslg, Flna, Gpr151, Hmgb1, Hmgb1-ps34, Il1a, Il1r1, Irak2, Irak4, LOC108349532, LOC134483981, Ly96, Malt1, Map3k4, Map3k5, Mapk3, Myd88, Ngf, Prkca, Prkce, Prkcz, Rps6ka1, Sqstm1, Tab3, Tlr1, Tlr2, Tlr6, Tp63, Txlng [Wang]; A0A8I6AVV4, Dcaf1, Prkd3, Rpain [KEGG]; Eif2b1 [Cui2007, Wang]; Pdk1 [HPRD, KEGG, PhosphoSite, Wang, phosphoELM]; Pdpk1 [KEGG, Wang]
44. Signalling regulators without a cited paper, each inhibits Chuk: A6K8V8, Faf1, Ntrk1 [Wang]
45. Tp53 (Cellular tumor antigen p53) represses transcription of Chuk [ExTRI, NTNU.Curated, RegNetwork, TRED, TRRUST, DoRothEA confidence A; PMID 11557753, 15469934, 17434128]
46. Ets1 induces transcription of Chuk [DoRothEA-A, ExTRI, HTRI, HTRIdb, JASPAR, NTNU.Curated, PAZAR, RegNetwork, TFactS, TRED, TRRUST, DoRothEA confidence A; PMID 15469934]
47. Runx3 represses transcription of Chuk [SIGNOR; PMID 17956589]
48. Binding partners, no direction known: Arrb2 [HINT, InnateDB, Lit-BM-17; PMID 15173580, 17620599, 25241761]; Chek1 [HPRD, SPIKE; PMID 17962807]; Chuk [CancerCellMap, HINT, HPRD, InnateDB, IntAct, NetPath; PMID 11864612, 9520446, 11585904, 21399639, 21765415, 27851956, 9721103, 14743216, 10094049, 11136824, 12547194, 12709429, 12789342, 15836773, 17244613, 21640763, 21724995, 9346241]; Cuedc2 [InnateDB, Lit-BM-17; PMID 18362886]; Cul1 [BioGRID, HPRD; PMID 17914462]; Fanca [HINT, InnateDB, Lit-BM-17; PMID 12210728, 14499622]; Mavs [HINT, InnateDB, Macrophage, SPIKE; PMID 16177806, 18550535, 16153868, 17468758, 17145710]; Ppm1b [InnateDB, Lit-BM-17; PMID 14585847, 25241761]; Traf1 [NetPath, Wang; PMID 12709429]